NDUFA5: predicted functional interactions
Reactome functional interaction network. Organism: Homo sapiens.

NDUFA5 has a predicted functional interaction (classifier score) with ATP5PD (0.91), ATP5PO (0.91), COQ9 (0.89), COX4I1 (0.95), COX5B (0.93), COX6B1 (0.97), COX7A1 (0.89), CYC1 (0.94), MDH2 (0.91), MT-ND4L (0.91), NDUFA4 (0.94), NDUFC2-KCTD14 (0.89), SDHD (0.89), SURF1 (0.89), UQCR10 (0.94), UQCRB (0.92), UQCRC1 (0.89), UQCRC2 (0.95), UQCRFS1 (0.97), UQCRH (0.91).